Organism: Grimontia hollisae CIP 101886
Category: Metabolite Pathway / Metabolic
Propagated by homology from SMP0000814

Reactions among these elements
1. Hydrogen peroxide + Hydrogen Ion + 2 Ascorbic acid => Dehydroascorbic acid + Ascorbic acid + 2 Water
2. Dehydroascorbic acid => 2,3-Diketo-L-gulonate + Hydrogen Ion
3. Dehydroascorbic acid + Water => dehydroascorbate (bicyclic form)
4. dehydroascorbate (bicyclic form) => Hydrogen Ion + 2,3-Diketo-L-gulonate
5.  L-ribulose 5-phosphate => Xylulose 5-phosphate; enzyme: L-ribulose-5-phosphate 4-epimerase

Proteins
Phosphofructokinase; Bifunctional protein putA; L-ribulose-5-phosphate 4-epimerase; diguanylate cyclase; Biosynthetic arginine decarboxylase; Phosphocarrier protein HPr; Phosphotransferase

Genes in the diagram
VHA_003567, VHA_001818, pal, VHA_002786, VHA_002296, VHA_002676, VHA_001827, speA, VHA_003425, VHA_000015, VHA_000016, VHA_000017

Compounds and other labels in the diagram
2,3-Diketo-L-gulonate; 3-Dehydro-L-gulonate; 3-keto-L-gulonate 6-phosphate; Adenosine diphosphate; Adenosine triphosphate; Ascorbic acid; Carbon dioxide; dehydroascorbate (bicyclic form); Dehydroascorbic acid; Hydrogen Ion; Hydrogen peroxide; L-ascorbate 6-phosphate;  L-ribulose 5-phosphate; L-xylulose -5-phosphate; NAD; NADH; Phosphate; Protein; Water; Xylulose 5-phosphate

Summary
E. coli is able to utilize L-ascorbate (vitamin C) as the sole source of carbon under anaerobic and aerobic conditions. Ascorbic acid in the cytoplasm is processed through a spontaneous reaction with a hydrogen ion and hydrogen peroxide, producing water, dehydroascorbic acid and ascorbic acid. Dehydroascorbic acid reacts with water spontaneously producing an isomer, dehydroascorbate (bicyclic form). The compound then loses a hydrogen ion resulting in a 2,3-Diketo-L-gulonate which is then reduced through a NADH dependent 2,3 diketo-L-gulonate reductase, releasing a NAD and 3-Dehydro-L-gulonate. 3-Dehydro-L-gulonate is phosphorylated through an ATP mediated L-xylulose/3-keto-L-gulonate kinase resulting in an ADP, hydrogen ion and a 3-Keto-L-gulonate 6 phosphate. L-ascorbate can also be imported and converted to L-ascorbate-6-phosphate by the L-ascorbate PTS transporter. L-ascorbate-6-phosphate reacts with a probable L-ascorbate-6-phosphate lactonase ulaG, resulting in a 3-keto-L-gulonate 6-phosphate. The compound 3-keto-L-gulonate 6-phosphate can then be processed aerobically or anaerobically. Aerobic: 3-keto-L-gulonate 6-phosphate is decarboxylated by a 3-keto-L-gulonate-6-phosphate decarboxylase ulaD, releasing carbon dioxide and L-xylulose-5-phosphate, which is then changed into an isomer by L-ribulose-5-phosphate 3-epimerase ulaE, resulting in L-ribulose 5-phosphate. The product also changes into a different isomer through a L-ribulose-5-phosphate 4-epimerase ulaF resulting in Xylulose 5-phosphate, which is finally used as part of the pentose phosphate pathway. Anaerobic: 3-keto-L-gulonate 6-phosphate is decarboxylated by 3-keto-L-gulonate 6-phosphate decarboxylase sgbH, releasing carbon dioxide and L-xylulose-5-phosphate, which is changed into an isomer by predicted L-xylulose 5-phosphate 3-epimerase, resulting in L-ribulose 5-phosphate. The product again changes into a different isomer through a L-ribulose-5-phosphate 4-epimerase resulting in Xylulose 5-phosphate. Xylulose 5-phosphate then continues as part of the pentose phosphate pathway. Expression of the ula regulon is regulated by the L-ascorbate 6-phosphate-binding repressor UlaR and by cAMP-CRP. Under aerobic conditions, metabolism of L-ascorbate is hindered by the special reactivity and toxicity of this compound in the presence of oxygen.

Pathway: Ascorbate Metabolism (SMP0385978)